L-leucine biosynthesis in Celeribacter persicus

Class: Amino-acid biosynthesis. Proteins placed by automatic annotation (unreviewed entries).

Sub-pathway: L-leucine from 3-methyl-2-oxobutanoate
Step 1 of 4: 2-isopropylmalate synthase (EC 2.3.3.13). Genes: leuA (C8N42_12129, A0A2T5H609)
  3-methyl-2-oxobutanoate + acetyl-CoA + H2O = (2S)-2-isopropylmalate + CoA + H(+) [RHEA:21524]
Step 2 of 4: 3-isopropylmalate dehydratase (EC 4.2.1.33). Genes: leuC (C8N42_103234, A0A2T5HTM2), leuD (C8N42_103233, A0A2T5HTQ4)
  (2R,3S)-3-isopropylmalate = (2S)-2-isopropylmalate [RHEA:32287]
Step 3 of 4: 3-isopropylmalate dehydrogenase (EC 1.1.1.85). Genes: leuB (C8N42_103226, A0A2T5HTM3)
  (2R,3S)-3-isopropylmalate + NAD(+) = 4-methyl-2-oxopentanoate + CO2 + NADH [RHEA:32271]
Step 4 of 4: branched-chain-amino-acid transaminase (EC 2.6.1.42). Genes: ilvE (C8N42_11012, A0A2T5HEX8)
  L-isoleucine + 2-oxoglutarate = (S)-3-methyl-2-oxopentanoate + L-glutamate [RHEA:24801]
  L-leucine + 2-oxoglutarate = 4-methyl-2-oxopentanoate + L-glutamate [RHEA:18321]
  L-valine + 2-oxoglutarate = 3-methyl-2-oxobutanoate + L-glutamate [RHEA:24813]
